Viral life cycle - HIV-1 - Parasphaerochaeta coccoides
KEGG pathway scc03250
Organism: Parasphaerochaeta coccoides (Prokaryotes > Bacteria > Spirochaetota > Parasphaerochaeta)
Projected from a reference pathway through KEGG orthologs, so not all of it need apply to this organism.
Class: Genetic Information Processing > Information processing in viruses

## Genes
* Spico_1861: Peptidylprolyl isomerase [K03767; EC 5.2.1.8]
